Protein homeostasis > proteolysis > cysteine-type peptidase activities > C97-class peptidase (PPPDE)
Allium sativum, MapMan bin assignment (PLAZA 5.0)

Identifier: 19.4.1.7
Parent bin: Protein homeostasis > proteolysis > cysteine-type peptidase activities

Genes assigned to this bin (10):
Asa0G03294, Asa1G02600, Asa4G05600, Asa5G00040, Asa5G00450, Asa5G02356, Asa5G03248, Asa5G04250, Asa7G03188, Asa8G05915
